MapMan bin: Phytohormone action > jasmonic acid > biosynthesis > oxophytodienoate export protein (JASSY)
Species: Manihot esculenta
Database: MapMan bin assignment (MapMan store resource 540)
Identifier: 11.7.1.5
Parent bin: Phytohormone action > jasmonic acid > biosynthesis

Genes assigned to this bin (1):
- LOC110628290 (uncharacterized LOC110628290)
